Tetrahydrofolate interconversion in Pedobacter ginsenosidimutans

Class: One-carbon metabolism. Proteins placed by automatic annotation (unreviewed entries).

Member: glycine hydroxymethyltransferase (EC 2.1.2.1). Genes: glyA (ASU31_01710, A0A0T5VVX6)
  (6R)-5,10-methylene-5,6,7,8-tetrahydrofolate + glycine + H2O = (6S)-5,6,7,8-tetrahydrofolate + L-serine [RHEA:15481]
Member: methylenetetrahydrofolate reductase (NADH) (EC 1.5.1.54); methylenetetrahydrofolate reductase [NAD(P)H] (EC 1.5.1.20). Genes: ASU31_05920 (A0A0T5VTR0)
  (6S)-5-methyl-5,6,7,8-tetrahydrofolate + NAD(+) = (6R)-5,10-methylene-5,6,7,8-tetrahydrofolate + NADH + H(+) [RHEA:19821]
Member: methenyltetrahydrofolate cyclohydrolase (EC 3.5.4.9); methylenetetrahydrofolate dehydrogenase (NADP(+)) (EC 1.5.1.5). Genes: folD (ASU31_20850, A0A0T5VJU5)
  (6R)-5,10-methenyltetrahydrofolate + H2O = (6R)-10-formyltetrahydrofolate + H(+) [RHEA:23700]
  (6R)-5,10-methylene-5,6,7,8-tetrahydrofolate + NADP(+) = (6R)-5,10-methenyltetrahydrofolate + NADPH [RHEA:22812]
